Organism: Oceanobacillus oncorhynchi. Proteins placed by automatic annotation (unreviewed entries).

Sub-pathway: formate from pyruvate
Step 1 of 1: formate C-acetyltransferase (EC 2.3.1.54). Genes: pflB (BN997_00076, A0A0A1MKQ1)
  formate + acetyl-CoA = pyruvate + CoA [RHEA:11844]

Pathway: pyruvate fermentation (fermentation) in Oceanobacillus oncorhynchi.
